Organism: Saccharomonospora viridis DSM 43017, genome GCF_000023865.1 (Actinomycetota); 11 of 11 orthologous groups of one pathway present.

- MurA, UDP-N-acetylglucosamine enolpyruvyl transferase (COG0766; EC 2.5.1.7): SVIR_RS14415 (WP_015787241.1, 427 aa)
  phosphoenolpyruvate + UDP-N-acetyl-alpha-D-glucosamine = UDP-N-acetyl-3-O-(1-carboxyvinyl)-alpha-D-glucosamine + phosphate
- MurB, UDP-N-acetylmuramate dehydrogenase (COG0812; 1.3.1.98): SVIR_RS01290 (WP_012795777.1, 351 aa)
  UDP-N-acetyl-alpha-D-muramate + NADP(+) = UDP-N-acetyl-3-O-(1-carboxyvinyl)-alpha-D-glucosamine + NADPH + H(+)
- MurC, UDP-N-acetylmuramate-alanine ligase (COG0773; EC 6.3.2.8): SVIR_RS13375 (WP_015787033.1, 472 aa)
  UDP-N-acetyl-alpha-D-muramate + L-alanine + ATP = UDP-N-acetyl-alpha-D-muramoyl-L-alanine + ADP + phosphate + H(+)
- MurD, UDP-N-acetylmuramoylalanine-D-glutamate ligase (COG0771; EC 6.3.2.9): SVIR_RS13390 (WP_015787036.1, 458 aa)
  UDP-N-acetyl-alpha-D-muramoyl-L-alanine + D-glutamate + ATP = UDP-N-acetyl-alpha-D-muramoyl-L-alanyl-D-glutamate + ADP + phosphate + H(+)
- MurE, UDP-N-acetylmuramyl tripeptide synthase (COG0769; EC 6.3.2.13): SVIR_RS13405 (WP_174263931.1, 531 aa)
  UDP-N-acetyl-alpha-D-muramoyl-L-alanyl-D-glutamate + meso-2,6-diaminopimelate + ATP = UDP-N-acetyl-alpha-D-muramoyl-L-alanyl-gamma-D-glutamyl-meso-2,6-diaminopimelate + ADP + phosphate + H(+)
- MurF, UDP-N-acetylmuramyl pentapeptide synthase (COG0770; EC 6.3.2.10): SVIR_RS13400 (WP_015787038.1, 487 aa)
  UDP-N-acetyl-alpha-D-muramoyl-L-alanyl-gamma-D-glutamyl-L-lysine + D-alanyl-D-alanine + ATP = UDP-N-acetyl-alpha-D-muramoyl-L-alanyl-gamma-D-glutamyl-L-lysyl-D-alanyl-D-alanine + ADP + phosphate + H(+)
- Rfe, UDP-N-acetylmuramyl pentapeptide phosphotransferase/UDP-N-acetylglucosamine-1-phosphate transferase (COG0472; EC 2.7.8.13): SVIR_RS13395 (WP_015787037.1, 361 aa), SVIR_RS14475 (WP_037308010.1, 387 aa)
  UDP-N-acetyl-alpha-D-muramoyl-L-alanyl-gamma-D-glutamyl-L-lysyl-D-alanyl-D-alanine + di-trans,octa-cis-undecaprenyl phosphate = Mur2Ac(oyl-L-Ala-gamma-D-Glu-L-Lys-D-Ala-D-Ala)-di-trans,octa-cis-undecaprenyl diphosphate + UMP
- MurG, UDP-N-acetylglucosamine:LPS N-acetylglucosamine transferase (COG0707; EC 2.4.1.227): SVIR_RS13380 (WP_174263930.1, 377 aa)
  Mur2Ac(oyl-L-Ala-gamma-D-Glu-L-Lys-D-Ala-D-Ala)-di-trans,octa-cis-undecaprenyl diphosphate + UDP-N-acetyl-alpha-D-glucosamine = beta-D-GlcNAc-(1->4)-Mur2Ac(oyl-L-Ala-gamma-D-Glu-L-Lys-D-Ala-D-Ala)-di-trans,octa-cis-undecaprenyl diphosphate + UDP + H(+)
- MurI, Glutamate racemase (COG0796; EC 5.1.1.3): SVIR_RS14230 (WP_015787204.1, 265 aa)
  L-glutamate = D-glutamate
- DdlA, D-alanine-D-alanine ligase (COG1181; EC 6.3.2.4): SVIR_RS04460 (WP_012796403.1, 365 aa), SVIR_RS19475 (WP_015788222.1, 316 aa)
  2 D-alanine + ATP = D-alanyl-D-alanine + ADP + phosphate + H(+)
- Alr, Alanine racemase (COG0787; EC 5.1.1.1): SVIR_RS02255 (WP_037310000.1, 375 aa)
  L-alanine = D-alanine

Pathway or system: Mureine biosynthesis.
